Paremcibacter congregatus ZYLT

Carbohydrate-active enzymes of this genome, by CAZy family (locus or protein name [GenBank protein]).
Taxonomy ID: 2043170
Lineage: cellular organisms; Bacteria; Pseudomonadati; Pseudomonadota; Alphaproteobacteria; Emcibacterales; Emcibacteraceae; Paremcibacter
Glycoside Hydrolases (GH) in 24 proteins; GlycosylTransferases (GT) in 18 proteins; Polysaccharide Lyases (PL) in 1 proteins; Carbohydrate Esterases (CE) in 3 proteins; Carbohydrate-Binding Modules (CBM) in 3 proteins

GH1 (1): FIV45_02990 [QDE26318.1]
GH3 (4): FIV45_11845 [QDE29271.1]; FIV45_17110 (NagZ) [QDE28873.1]; FIV45_08885 (NagZ) [QDE27396.1]; FIV45_03015 (BglX) [QDE26322.1]
GH3+GH171 (1): FIV45_17100 [QDE28871.1]
GH13 (2): FIV45_11985 [QDE27940.1]; FIV45_12010 [QDE27945.1]
GH15 (1): FIV45_11975 [QDE27938.1]
GH20 (1): FIV45_02350 [QDE26209.1]
GH23 (1): FIV45_06130 [QDE26880.1]
GH63 (1): FIV45_03540 [QDE26415.1]
GH65 (1): FIV45_15125 [QDE29309.1]
GH92 (1): FIV45_03315 [QDE29137.1]
GH94 (1): FIV45_02995 [QDE26319.1]
GH97 (1): FIV45_11995 [QDE27942.1]
GH102 (1): FIV45_17900 [QDE29012.1]
GH103 (1): FIV45_08120 [QDE27250.1]
GH130 (2): FIV45_05370 [QDE26739.1]; FIV45_12075 [QDE27955.1]
GH144 (1): FIV45_03010 [QDE29132.1]
GHnc (2): FIV45_08725 [QDE27366.1]; FIV45_04220 [QDE26533.1]
GT2 (1): FIV45_00045 [QDE25779.1]
GT4 (7): FIV45_09265 [QDE27458.1]; FIV45_05365 [QDE26738.1]; FIV45_09260 [QDE27457.1]; FIV45_02225 [QDE26187.1]; FIV45_02245 [QDE26191.1]; FIV45_04015 [QDE26497.1]; FIV45_09255 [QDE27456.1]
GT28 (1): FIV45_04355 (MurG) [QDE26556.1]
GT51 (3): FIV45_13165 (PbpC) [QDE28146.1]; FIV45_09360 [QDE27476.1]; FIV45_00055 [QDE25781.1]
GT119 (2): FIV45_04795 (RodA) [QDE26638.1]; FIV45_04350 (FtsW) [QDE26555.1]
GT121 (2): FIV45_06840 [QDE27010.1]; FIV45_16060 [QDE28676.1]
GTnc (2): FIV45_07895 [QDE27206.1]; FIV45_12980 (NrfB) [QDE28114.1]
PL12 (1): FIV45_02240 [QDE26190.1]
CE4 (1): FIV45_11120 (PuuE) [QDE27786.1]
CE9 (2): FIV45_17085 (NagA) [QDE28868.1]; FIV45_02420 (NagA) [QDE26220.1]
CBM47 (1): FIV45_13725 [QDE28246.1]
CBM50 (1): FIV45_13235 [QDE28157.1]
CBM50+CBM50 (1): FIV45_08835 [QDE27387.1]